A KEGG organism pathway
Organism: Mirounga angustirostris (Northern elephant seal) (Eukaryotes > Animals > Mammals > Carnivora)
Genes are placed on KEGG's reference pathway by orthology. The organism may not use every step.
Only part of this genome's gene assignments is listed here.

Interactions and regulation (reference wiring, genes placed by orthology)
- Thromboxane A2 activates TBXA2R.
- TBXA2R activates GNA13 and GNAQ.
- GNA13 activates ARHGEF1/ARHGEF12.
- ARHGEF1/ARHGEF12 activates RHOA.
- RHOA activates ROCK1/ROCK2.
- ROCK1/ROCK2 activates PPP1CB group (PPP1CB, PPP1CC, PPP1CA, PPP1R12A) by phosphorylation.
- PPP1CB group activates 123852734 [MYL12] by dephosphorylation.
- GNAQ activates PLCB1 group (PLCB1, PLCB4, PLCB3, PLCB2).
- PLCB1 group activates D-myo-Inositol 1,4,5-trisphosphate and Diacylglycerol.
- D-myo-Inositol 1,4,5-trisphosphate activates ITPR1/ITPR2.
- Diacylglycerol activates PRKCI and RASGRP1/RASGRP2.
- RASGRP1/RASGRP2 activates RAP1B.
- RASGRP1/RASGRP2 indirectly activates PLA2G4A group (PLA2G4A, PLA2G4E, PLA2G4F, PLA2G4D).
- RAP1B activates APBB1IP.
- PLA2G4A group activates Arachidonate.
- PRKCI activates RAP1B.
- F2 activates F2R/F2RL3.
- F2R/F2RL3 activates GNA13 and GNAQ.
- STIM1 indirectly activates 123853105 [ORAI1].
- ADP activates P2RY1 and P2RY12.
- P2RY1 activates GNAQ.
- P2RY12 activates GNAI2/GNAI1/GNAI3.
- GNAI2/GNAI1/GNAI3 activates PIK3CG/PIK3R5/PIK3R6.
- GNAI2/GNAI1/GNAI3 inhibits ADCY1 group (ADCY1, ADCY2, ADCY3, ADCY4, ADCY5, ADCY6, ADCY7, ADCY8, ADCY9).
- ADCY1 group activates 3',5'-Cyclic AMP.
- 3',5'-Cyclic AMP inhibits ITPR1/ITPR2.
- 3',5'-Cyclic AMP activates PRKACA/PRKACB.
- PRKACA/PRKACB activates VASP by phosphorylation.
- VASP activates ACTB/ACTG1.
- ACTB/ACTG1 activates ITGA2B/ITGB3.
- ITGA2B/ITGB3 activates GNA13.
- ITGA2B/ITGB3 binds FGA/FGB/FGG.
- GNA13 activates SRC.
- SRC activates ARHGAP35 by phosphorylation.
- ARHGAP35 inhibits RHOA.
- Calcium cation activates MYLK4 group (MYLK4, MYLK2, MYLK3, MYLK) and RASGRP1/RASGRP2.
- MYLK4 group activates 123852734 [MYL12] by phosphorylation.
- COL1A2/COL1A1 activates RDH13 and ITGA2/ITGB1.
- RDH13 binds LYN and FYN.
- ITGA2/ITGB1 activates PIK3CD group (PIK3CD, PIK3CA, PIK3CB, PIK3R2, PIK3R1, PIK3R3).
- PIK3CD group indirectly activates the complex of BTK + PLCG2 and AKT3/AKT2/AKT1.
- AKT3/AKT2/AKT1 activates NOS3 by phosphorylation.
- NOS3 activates Nitric oxide.
- Nitric oxide activates GUCY1A1/GUCY1A2/GUCY1B1.
- GUCY1A1/GUCY1A2/GUCY1B1 activates 3',5'-Cyclic GMP.
- 3',5'-Cyclic GMP activates PRKG1/PRKG2.
- PRKG1/PRKG2 activates MAPK13 group (MAPK13, MAPK14, MAPK11, MAPK12).
- MAPK13 group activates MAPK3/MAPK1.
- MAPK3/MAPK1 indirectly activates PLA2G4A group.
- Prostaglandin I2 activates PTGIR.
- Phosphatidylinositol-3,4,5-trisphosphate activates RASGRP1/RASGRP2 and AKT3/AKT2/AKT1.
- SYK activates PLCG2.
- PLCG2 activates D-myo-Inositol 1,4,5-trisphosphate and Diacylglycerol.
- ADAMTS13 inhibits VWF.
- VWF activates the complex of GP1BA + GP1BB + GP9 + GP5.
- The complex of GP1BA + GP1BB + GP9 + GP5 binds LYN.
- The complex of GP1BA + GP1BB + GP9 + GP5 activates PIK3CD group.
- PTGS1 activates Prostaglandin H2 and Prostaglandin G2.
- TBXAS1 activates Thromboxane A2.

Genes
- PTGS1 (123849974): prostaglandin-endoperoxide synthase 1 [K00509; EC 1.14.99.1]
- MYLK4 (123837519): myosin-light-chain kinase [K00907; EC 2.7.11.18]
- MYLK2 (123851654): myosin-light-chain kinase [K00907; EC 2.7.11.18]
- MYLK3 (123855494): myosin-light-chain kinase [K00907; EC 2.7.11.18]
- MYLK (123863454): myosin-light-chain kinase [K00907; EC 2.7.11.18]
- PIK3CD (123860097): phosphatidylinositol-4,5-bisphosphate 3-kinase catalytic subunit alpha/beta/delta [K00922; EC 2.7.1.153]
- PIK3CA (123863609): phosphatidylinositol-4,5-bisphosphate 3-kinase catalytic subunit alpha/beta/delta [K00922; EC 2.7.1.153]
- PIK3CB (123863778): phosphatidylinositol-4,5-bisphosphate 3-kinase catalytic subunit alpha/beta/delta [K00922; EC 2.7.1.153]
- F2 (123856430): coagulation factor II (thrombin) [K01313; EC 3.4.21.5]
- TBXAS1 (123835249): thromboxane-A synthase [K01832; EC 5.3.99.5]
- PIK3R2 (123833933): phosphoinositide-3-kinase regulatory subunit alpha/beta/delta [K02649]
- PIK3R1 (123858722): phosphoinositide-3-kinase regulatory subunit alpha/beta/delta [K02649]
- PIK3R3 (123859654): phosphoinositide-3-kinase regulatory subunit alpha/beta/delta [K02649]
- VWF (123840196): von Willebrand factor [K03900]
- FGA (123847507): fibrinogen alpha chain [K03903]
- FGB (123848150): fibrinogen beta chain [K03904]
- FGG (123848832): fibrinogen gamma chain [K03905]
- F2R (123859175): coagulation factor II (thrombin) receptor [K03914]
- F2RL3 (123841607): coagulation factor II (thrombin) receptor-like 3 [K04236]
- PTGIR (123855042): prostacyclin receptor [K04263]
- TBXA2R (123834269): thromboxane A2 receptor [K04264]
- P2RY1 (123863701): P2Y purinoceptor 1 [K04270]
- P2RY12 (123863711): P2Y purinoceptor 12 [K04298]
- PRKACA (123834019): protein kinase A [K04345; EC 2.7.11.11]
- PRKACB (123859456): protein kinase A [K04345; EC 2.7.11.11]
- RASGRP1 (123862117): RAS guanyl-releasing protein 1 [K04350]
- MAPK3 (123844599): mitogen-activated protein kinase 1/3 [K04371; EC 2.7.11.24]
- MAPK1 (123852845): mitogen-activated protein kinase 1/3 [K04371; EC 2.7.11.24]
- MAPK13 (123836936): p38 MAP kinase [K04441; EC 2.7.11.24]
- MAPK14 (123837680): p38 MAP kinase [K04441; EC 2.7.11.24]
- MAPK11 (123843118): p38 MAP kinase [K04441; EC 2.7.11.24]
- MAPK12 (123843119): p38 MAP kinase [K04441; EC 2.7.11.24]
- AKT3 (123846295): RAC serine/threonine-protein kinase [K04456; EC 2.7.11.1]
- AKT2 (123855664): RAC serine/threonine-protein kinase [K04456; EC 2.7.11.1]
- AKT1 (123861962): RAC serine/threonine-protein kinase [K04456; EC 2.7.11.1]
- RHOA (123833800): Ras homolog gene family, member A [K04513]
- ROCK1 (123852718): Rho-associated protein kinase 1 [K04514; EC 2.7.11.39]
- GNAI2 (123833777): guanine nucleotide-binding protein G(i) subunit alpha [K04630]
- GNAI1 (123835637): guanine nucleotide-binding protein G(i) subunit alpha [K04630]
- GNAI3 (123859290): guanine nucleotide-binding protein G(i) subunit alpha [K04630]
- GNAQ (123849583): guanine nucleotide-binding protein G(q) subunit alpha [K04634]
- GNA13 (123853840): guanine nucleotide-binding protein subunit alpha-13 [K04639]
- ITPR1 (123833609): inositol 1,4,5-triphosphate receptor type 1 [K04958]
- ITPR2 (123839778): inositol 1,4,5-triphosphate receptor type 2 [K04959]
- ACTB (123844897): actin beta/gamma 1 [K05692]
- ACTG1 (123853674): actin beta/gamma 1 [K05692]
- FYN (123836361): tyrosine-protein kinase Fyn [K05703; EC 2.7.10.2]
- SRC (123851763): tyrosine-protein kinase Src [K05704; EC 2.7.10.2]
- ITGB1 (123844125): integrin beta 1 [K05719]
- ARHGAP35 (123855798): glucocorticoid receptor DNA-binding factor 1 [K05732]
- LYN (123859055): tyrosine-protein kinase Lyn [K05854; EC 2.7.10.2]
- SYK (123849495): spleen tyrosine kinase [K05855; EC 2.7.10.2]
- PLCB1 (123851558): phosphatidylinositol phospholipase C, beta [K05858; EC 3.1.4.11]
- PLCB4 (123852066): phosphatidylinositol phospholipase C, beta [K05858; EC 3.1.4.11]
- PLCB3 (123857013): phosphatidylinositol phospholipase C, beta [K05858; EC 3.1.4.11]
- PLCB2 (123861347): phosphatidylinositol phospholipase C, beta [K05858; EC 3.1.4.11]
- PLCG2 (123855225): phosphatidylinositol phospholipase C, gamma-2 [K05859; EC 3.1.4.11]
- PRKCI (123863629): atypical protein kinase C iota type [K06069; EC 2.7.11.13]
- COL1A2 (123835558): collagen type I alpha [K06236]
- COL1A1 (123854117): collagen type I alpha [K06236]
- GP5 (123834552): platelet glycoprotein V [K06260]
- GP1BA (123854583): platelet glycoprotein Ib alpha chain [K06261]
- GP1BB (123852805): platelet glycoprotein Ib beta chain [K06262]
- GP9 (123864028): platelet glycoprotein IX [K06263]
- RDH13 (123841246): platelet glycoprotein VI [K06264]
- PPP1CB (123850940): serine/threonine-protein phosphatase PP1 catalytic subunit [K06269; EC 3.1.3.16]
- PPP1CC (123853083): serine/threonine-protein phosphatase PP1 catalytic subunit [K06269; EC 3.1.3.16]
- PPP1CA (123856902): serine/threonine-protein phosphatase PP1 catalytic subunit [K06269; EC 3.1.3.16]
- PPP1R12A (123843468): protein phosphatase 1 regulatory subunit 12A [K06270]
- VASP (123855768): vasodilator-stimulated phosphoprotein [K06274]
- ITGA2B (123853925): integrin alpha 2B [K06476]
- ITGA2 (123863698): integrin alpha 2 [K06481]
- ITGB3 (123853895): integrin beta 3 [K06493]
- BTK (123848296): Bruton agammaglobulinemia tyrosine kinase [K07370; EC 2.7.10.2]
- PRKG1 (123846360): cGMP-dependent protein kinase 1 [K07376; EC 2.7.11.12]
- ARHGEF12 (123857724): Rho guanine nucleotide exchange factor 12 [K07532]
- RAP1B (123843528): Ras-related protein Rap-1B [K07836]
- ADCY1 (123835862): adenylate cyclase 1 [K08041; EC 4.6.1.1]
- ADCY2 (123834570): adenylate cyclase 2 [K08042; EC 4.6.1.1]
- ADCY3 (123850878): adenylate cyclase 3 [K08043; EC 4.6.1.1]
- ADCY4 (123861481): adenylate cyclase 4 [K08044; EC 4.6.1.1]
- ADCY5 (123863452): adenylate cyclase 5 [K08045; EC 4.6.1.1]
- ADCY6 (123843792): adenylate cyclase 6 [K08046; EC 4.6.1.1]
- ADCY7 (123840337): adenylate cyclase 7 [K08047; EC 4.6.1.1]
- ADCY8 (123860478): adenylate cyclase 8 [K08048; EC 4.6.1.1]
- ADCY9 (123840677): adenylate cyclase 9 [K08049; EC 4.6.1.1]
- SNAP23 (123861299): synaptosomal-associated protein 23 [K08508]
- VAMP8 (123851111): vesicle-associated membrane protein 8 [K08512]
- ADAMTS13 (123849446): a disintegrin and metalloproteinase with thrombospondin motifs 13 [K08627; EC 3.4.24.87]
- GUCY1A1 (123848143): guanylate cyclase soluble subunit alpha [K12318; EC 4.6.1.2]
- GUCY1A2 (123857862): guanylate cyclase soluble subunit alpha [K12318; EC 4.6.1.2]
- GUCY1B1 (123848142): guanylate cyclase soluble subunit beta [K12319; EC 4.6.1.2]
- ARHGEF1 (123855711): Rho guanine nucleotide exchange factor 1 [K12330]
- RASGRP2 (123857001): RAS guanyl-releasing protein 2 [K12361]
- 123852734: myosin regulatory light polypeptide 9 isoform X2 [K12757]
- NOS3 (123835172): nitric-oxide synthase, endothelial [K13242; EC 1.14.13.39]
- 123853105: calcium release-activated calcium channel protein 1 [K16056]
- STIM1 (123857451): stromal interaction molecule 1 [K16059]
- PLA2G4A (123846190): cytosolic phospholipase A2 [K16342; EC 3.1.1.4]
- PLA2G4E (123861308): cytosolic phospholipase A2 [K16342; EC 3.1.1.4]
- PLA2G4F (123862109): cytosolic phospholipase A2 [K16342; EC 3.1.1.4]
- PLA2G4D (123862342): cytosolic phospholipase A2 [K16342; EC 3.1.1.4]
- ROCK2 (123850829): Rho-associated protein kinase 2 [K17388; EC 2.7.11.39]
- APBB1IP (123844154): amyloid beta A4 precursor protein-binding family B member 1-interacting protein [K17704]
- PRKG2 (123848463): cGMP-dependent protein kinase 2 [K19477; EC 2.7.11.12]
- PIK3CG (123835686): phosphatidylinositol-4,5-bisphosphate 3-kinase catalytic subunit gamma [K21289; EC 2.7.1.153]
- PIK3R5 (123854529): phosphoinositide-3-kinase regulatory subunit 5/6 [K21290]
- PIK3R6 (123854530): phosphoinositide-3-kinase regulatory subunit 5/6 [K21290]

Name of this pathway: Platelet activation - Mirounga angustirostris (Northern elephant seal)
KEGG pathway mano04611
Class: Organismal Systems > Immune system
